A KEGG organism pathway
Organism: Streptomyces albidicamelliae (Prokaryotes > Bacteria > Actinomycetota > Streptomyces)
Projected from a reference pathway through KEGG orthologs, so not all of it need apply to this organism.
Only part of this genome's gene assignments is listed here.

## Reactions
- D-Fructose 6-phosphate <=> D-Mannose 6-phosphate. D-Mannose 6-phosphate <=> D-Fructose 6-phosphate (R00772, EC 5.3.1.8). Catalysed by mannose-6-phosphate isomerase: manA (N8I86_16530).
- D-Fructose => D-Fructose 6-phosphate. ATP + D-Fructose <=> ADP + D-Fructose 6-phosphate (R00760, EC 2.7.1.4). Catalysed by fructokinase: N8I86_10890.
- D-Fructose 1,6-bisphosphate => D-Fructose 6-phosphate. D-Fructose 1,6-bisphosphate + H2O <=> D-Fructose 6-phosphate + Orthophosphate (R00762, EC 3.1.3.11). Catalysed by fructose-1,6-bisphosphatase II: glpX (N8I86_24420).
- D-Fructose 1,6-bisphosphate <=> D-Glyceraldehyde 3-phosphate. D-Fructose 1,6-bisphosphate <=> Glycerone phosphate + D-Glyceraldehyde 3-phosphate (R01068, EC 4.1.2.13). Catalysed by fructose-bisphosphate aldolase, class II: fbaA (N8I86_20565).
- D-Glyceraldehyde 3-phosphate <=> Glycerone phosphate (R01015, EC 5.3.1.1). Catalysed by triosephosphate isomerase (TIM): tpiA (N8I86_10835).
- D-Fructose 1-phosphate <=> Glycerone phosphate + D-Glyceraldehyde (R02568, EC 4.1.2.13). Catalysed by fructose-bisphosphate aldolase, class II: fbaA.
- D-Fructose 1-phosphate => D-Fructose 1,6-bisphosphate. ATP + D-Fructose 1-phosphate <=> ADP + D-Fructose 1,6-bisphosphate (R13203, EC 2.7.1.56). Catalysed by 1-phosphofructokinase: pfkB (N8I86_22305).
- L-Rhamnose <=> L-Rhamnulose (R02437, EC 5.3.1.14). Catalysed by L-rhamnose isomerase / sugar isomerase: rhaI (N8I86_32755).
- alpha-D-Glucose <=> D-Fructose (R00878, EC 5.3.1.5). Catalysed by xylose isomerase: xylA (N8I86_06420).
- D-Mannitol 1-phosphate <=> Mannitol. D-Mannitol 1-phosphate + H2O <=> Mannitol + Orthophosphate (R02167, EC 3.1.3.22). Catalysed by mannitol-1-/sugar-/sorbitol-6-phosphatase: N8I86_08620.

Name of this pathway: Fructose and mannose metabolism - Streptomyces albidicamelliae
KEGG pathway sabd00051
Class: Metabolism > Carbohydrate metabolism

## Modules complete in this genome
- GDP-Man biosynthesis, Fru-6P => GDP-Man (M01000)
